Pathway: Glycolysis / Gluconeogenesis - Candidatus Hydrogenisulfobacillus filiaventi
KEGG pathway hfv00010
Organism: Candidatus Hydrogenisulfobacillus filiaventi (Prokaryotes > Bacteria > Clostridia > Hydrogenisulfobacillus)
Derived from the reference map by orthology, which does not show that the pathway is active here.
Class: Metabolism > Carbohydrate metabolism

[Glycolysis, core module involving three-carbon compounds (module M00002, complete in this genome)]
1. Glycerone phosphate <=> D-Glyceraldehyde 3-phosphate. D-Glyceraldehyde 3-phosphate <=> Glycerone phosphate (R01015, EC 5.3.1.1). Catalysed by triosephosphate isomerase (TIM): tpiA (R50_2222).
2. D-Glyceraldehyde 3-phosphate <=> 3-Phospho-D-glyceroyl phosphate. D-Glyceraldehyde 3-phosphate + Orthophosphate + NAD+ <=> 3-Phospho-D-glyceroyl phosphate + NADH + H+ (R01061, EC 1.2.1.12). Catalysed by glyceraldehyde 3-phosphate dehydrogenase (phosphorylating): gapA (R50_2224).
3. 3-Phospho-D-glyceroyl phosphate <=> 3-Phospho-D-glycerate. ATP + 3-Phospho-D-glycerate <=> ADP + 3-Phospho-D-glyceroyl phosphate (R01512, EC 2.7.2.3). Catalysed by phosphoglycerate kinase: pgk (R50_2223).
4. 3-Phospho-D-glycerate <=> 2-Phospho-D-glycerate. 2-Phospho-D-glycerate <=> 3-Phospho-D-glycerate (R01518, EC 5.4.2.12). Catalysed by 2,3-bisphosphoglycerate-independent phosphoglycerate mutase: pgm (R50_2221), gpmI (R50_2474).
5. 2-Phospho-D-glycerate <=> Phosphoenolpyruvate. 2-Phospho-D-glycerate <=> Phosphoenolpyruvate + H2O (R00658, EC 4.2.1.11). Catalysed by enolase 1/2/3: eno (R50_2220).
6. Phosphoenolpyruvate => Pyruvate. ATP + Pyruvate <=> ADP + Phosphoenolpyruvate (R00200, EC 2.7.1.40). Catalysed by pyruvate kinase: pyk (R50_0996).

[Pyruvate oxidation, pyruvate => acetyl-CoA (module M00307, complete in this genome)]
1. Pyruvate + Thiamin diphosphate => 2-(alpha-Hydroxyethyl)thiamine diphosphate. Pyruvate + Thiamin diphosphate <=> 2-(alpha-Hydroxyethyl)thiamine diphosphate + CO2 (R00014, EC 1.2.4.1). Catalysed by pyruvate dehydrogenase E1 component subunit alpha: pdhA (R50_2473); pyruvate dehydrogenase E1 component subunit beta: bkdAB (R50_2472).
2. 2-(alpha-Hydroxyethyl)thiamine diphosphate + Enzyme N6-(lipoyl)lysine <=> [Dihydrolipoyllysine-residue acetyltransferase] S-acetyldihydrolipoyllysine + Thiamin diphosphate (R03270, EC 1.2.4.1). Catalysed by pyruvate dehydrogenase E1 component subunit alpha: pdhA; pyruvate dehydrogenase E1 component subunit beta: bkdAB.
3. [Dihydrolipoyllysine-residue acetyltransferase] S-acetyldihydrolipoyllysine <=> Acetyl-CoA + Enzyme N6-(dihydrolipoyl)lysine. Acetyl-CoA + Enzyme N6-(dihydrolipoyl)lysine <=> CoA + [Dihydrolipoyllysine-residue acetyltransferase] S-acetyldihydrolipoyllysine (R02569, EC 2.3.1.12). Catalysed by pyruvate dehydrogenase E2 component (dihydrolipoyllysine-residue acetyltransferase): R50_2471.
* Alternative to steps 1-3: Pyruvate => Acetyl-CoA. Pyruvate + CoA + NAD+ <=> Acetyl-CoA + CO2 + NADH + H+ (R00209, EC 1.2.1.104). Catalysed by pyruvate dehydrogenase E1 component subunit alpha: pdhA; pyruvate dehydrogenase E1 component subunit beta: bkdAB; dihydrolipoyl dehydrogenase: R50_0569, lpdV (R50_2760); pyruvate dehydrogenase E2 component (dihydrolipoyllysine-residue acetyltransferase): R50_2471. Alternatively: 2 Reduced ferredoxin + Acetyl-CoA + CO2 + 2 H+ <=> 2 Oxidized ferredoxin + Pyruvate + CoA (R01196, EC 1.2.7.11). Catalysed by 2-oxoglutarate/2-oxoacid ferredoxin oxidoreductase subunit alpha: R50_0484; 2-oxoglutarate/2-oxoacid ferredoxin oxidoreductase subunit beta: R50_0483.
4. Enzyme N6-(dihydrolipoyl)lysine <=> Enzyme N6-(lipoyl)lysine. Enzyme N6-(dihydrolipoyl)lysine + NAD+ <=> Enzyme N6-(lipoyl)lysine + NADH + H+ (R07618, EC 1.8.1.4). Catalysed by dihydrolipoyl dehydrogenase: R50_0569, lpdV.

[Glycolysis (Embden-Meyerhof pathway), glucose => pyruvate (module M00001, partly present)]
1. alpha-D-Glucose => alpha-D-Glucose 6-phosphate. ATP + alpha-D-Glucose <=> ADP + alpha-D-Glucose 6-phosphate (R01786, EC 2.7.1.2). Catalysed by glucokinase: R50_1124.
2. alpha-D-Glucose 6-phosphate <=> D-Fructose 6-phosphate (R13199, EC 5.3.1.9). Catalysed by transaldolase / glucose-6-phosphate isomerase: tal (R50_1123).
3. D-Fructose 6-phosphate => D-Fructose 1,6-bisphosphate. Reaction R00756 or R05805. No gene is listed for this step.
4. D-Fructose 1,6-bisphosphate <=> Glycerone phosphate + D-Glyceraldehyde 3-phosphate (R01068, EC 4.1.2.13). Catalysed by fructose-bisphosphate aldolase, class II: fba (R50_1599); fructose-bisphosphate aldolase, class I: fba (R50_1401).
5. Glycerone phosphate <=> D-Glyceraldehyde 3-phosphate. Reaction R01015 (tpiA), as in step 1 of module M00002.
6. D-Glyceraldehyde 3-phosphate <=> 3-Phospho-D-glyceroyl phosphate. Reaction R01061 (gapA), as in step 2 of module M00002.
7. 3-Phospho-D-glyceroyl phosphate <=> 3-Phospho-D-glycerate. Reaction R01512 (pgk), as in step 3 of module M00002.
8. 3-Phospho-D-glycerate <=> 2-Phospho-D-glycerate. Reaction R01518 (pgm, gpmI), as in step 4 of module M00002.
9. 2-Phospho-D-glycerate <=> Phosphoenolpyruvate. Reaction R00658 (eno), as in step 5 of module M00002.
10. Phosphoenolpyruvate => Pyruvate. Reaction R00200 (pyk), as in step 6 of module M00002.

[Further reactions]
* D-Fructose 1,6-bisphosphate => D-Fructose 6-phosphate. D-Fructose 1,6-bisphosphate + H2O <=> D-Fructose 6-phosphate + Orthophosphate (R00762, EC 3.1.3.11). Catalysed by fructose-1,6-bisphosphatase II: glpX (R50_0617).
* beta-D-Glucose => beta-D-Glucose 6-phosphate. ATP + beta-D-Glucose <=> ADP + beta-D-Glucose 6-phosphate (R01600, EC 2.7.1.2). Catalysed by glucokinase: R50_1124.
* alpha-D-Glucose 6-phosphate <=> beta-D-Glucose 6-phosphate (R02739, EC 5.3.1.9). Catalysed by transaldolase / glucose-6-phosphate isomerase: tal.
* alpha-D-Glucose 6-phosphate <=> beta-D-Fructose 6-phosphate (R02740, EC 5.3.1.9). Catalysed by transaldolase / glucose-6-phosphate isomerase: tal.
* Pyruvate <=> Phosphoenolpyruvate. ATP + Pyruvate + H2O <=> AMP + Phosphoenolpyruvate + Orthophosphate (R00199, EC 2.7.9.2). Catalysed by pyruvate, water dikinase: pps (R50_0058).
* Pyruvate <=> Phosphoenolpyruvate. ATP + Pyruvate + Orthophosphate <=> AMP + Phosphoenolpyruvate + Diphosphate (R00206, EC 2.7.9.1). Catalysed by pyruvate, orthophosphate dikinase: ppdK (R50_2116).
* Acetate => Acetyl-CoA. ATP + Acetate + CoA <=> AMP + Diphosphate + Acetyl-CoA (R00235, EC 6.2.1.1). Catalysed by acetyl-CoA synthetase: acs (R50_0085), R50_2648.
* Ethanol <=> Acetaldehyde. Ethanol + NAD+ <=> Acetaldehyde + NADH + H+ (R00754, EC 1.1.1.1). Catalysed by alcohol dehydrogenase, propanol-preferring: adhA (R50_0411).
* D-Glucose 1-phosphate <=> alpha-D-Glucose 6-phosphate (R00959, EC 5.4.2.2). Catalysed by phosphomannomutase / phosphoglucomutase: algC (R50_0613).

[Modules complete in this genome]
* Glycolysis, core module involving three-carbon compounds (M00002)
* Pyruvate oxidation, pyruvate => acetyl-CoA (M00307)
